Quorum sensing - Thermosipho ferrireducens
KEGG pathway tfe02024
Organism: Thermosipho ferrireducens (Prokaryotes > Bacteria > Thermotogota > Thermosipho)
Derived from the reference map by orthology, which does not show that the pathway is active here.
Class: Cellular Processes > Cellular community - prokaryotes

Genes:
- hfq (JYK00_07715): RNA chaperone Hfq [K03666]
- JYK00_01530: ABC transporter substrate-binding protein [K01999]
- JYK00_02020: ABC transporter substrate-binding protein [K01999]
- JYK00_06790: branched-chain amino acid ABC transporter permease [K01997]
- JYK00_01525: branched-chain amino acid ABC transporter permease [K01997]
- JYK00_02015: branched-chain amino acid ABC transporter permease [K01997]
- JYK00_06795: alpha/beta fold hydrolase [K01998]
- JYK00_01520: branched-chain amino acid ABC transporter permease [K01998]
- JYK00_02010: branched-chain amino acid ABC transporter permease [K01998]
- JYK00_06780: ABC transporter ATP-binding protein [K01995]
- JYK00_01515: ABC transporter ATP-binding protein [K01995]
- JYK00_02005: ABC transporter ATP-binding protein [K01995]
- JYK00_06785: ABC transporter ATP-binding protein [K01996]
- JYK00_01510: ABC transporter ATP-binding protein [K01996]
- JYK00_02000: ABC transporter ATP-binding protein [K01996]
- JYK00_06510: ABC transporter substrate-binding protein [K02035]
- JYK00_06670: ABC transporter substrate-binding protein [K02035]
- JYK00_07620: ABC transporter substrate-binding protein [K02035]
- JYK00_00295: peptide ABC transporter substrate-binding protein [K02035]
- JYK00_06515: ABC transporter permease [K02033]
- JYK00_07615: ABC transporter permease [K02033]
- JYK00_07920: ABC transporter permease [K02033]
- JYK00_00300: ABC transporter permease [K02033]
- JYK00_06520: ABC transporter permease [K02034]
- JYK00_07915: ABC transporter permease [K02034]
- JYK00_00305: ABC transporter permease [K02034]
- JYK00_06500: ABC transporter ATP-binding protein [K02031]
- JYK00_07605: ABC transporter ATP-binding protein [K02031]
- JYK00_07910: ABC transporter ATP-binding protein [K02031]
- JYK00_00310: ABC transporter ATP-binding protein [K02031]
- JYK00_06505: ATP-binding cassette domain-containing protein [K02032]
- JYK00_07600: ABC transporter ATP-binding protein [K02032]
- JYK00_07905: ABC transporter ATP-binding protein [K02032]
- JYK00_00315: ATP-binding cassette domain-containing protein [K02032]
- JYK00_07240: YidC/Oxa1 family membrane protein insertase [K03217]
- secE (JYK00_02250): preprotein translocase subunit SecE [K03073]
- secG (JYK00_06115): preprotein translocase subunit SecG [K03075]
- secY (JYK00_04115): preprotein translocase subunit SecY [K03076]
- yajC (JYK00_09620): preprotein translocase subunit YajC [K03210]
- JYK00_01025: preprotein translocase subunit SecA [K03070; EC 7.4.2.8]
- ftsY (JYK00_09280): signal recognition particle-docking protein FtsY [K03110]
- ffh (JYK00_08445): signal recognition particle protein [K03106; EC 3.6.5.4]
